A KEGG organism pathway
Organism: Neisseria dumasiana (Prokaryotes > Bacteria > Betaproteobacteria > Neisseria)
Genes are placed on KEGG's reference pathway by orthology. The organism may not use every step.

Reactions:
  Phosphatidylcholine => (9Z,12Z,15Z)-Octadecatrienoic acid. Phosphatidylcholine + H2O <=> 1-Acyl-sn-glycero-3-phosphocholine + (9Z,12Z,15Z)-Octadecatrienoic acid (R07859, EC 3.1.1.4). Catalysed by phospholipase A1/A2: LVJ88_09385.
  Phosphatidylcholine => (9Z,12Z,15Z)-Octadecatrienoic acid. Phosphatidylcholine + H2O <=> 2-Acyl-sn-glycero-3-phosphocholine + (9Z,12Z,15Z)-Octadecatrienoic acid (R07860, EC 3.1.1.32). Catalysed by phospholipase A1/A2: LVJ88_09385.

This pathway is alpha-Linolenic acid metabolism - Neisseria dumasiana.
KEGG pathway ndu00592
Class: Metabolism > Lipid metabolism
